# Carbon fixation in photosynthetic organisms - Treponema denticola
KEGG pathway tde00710
Organism: Treponema denticola (Prokaryotes > Bacteria > Spirochaetota > Treponema)
The steps and any description are KEGG's general ones. This genome's genes are matched to them by orthology.
Class: Metabolism > Energy metabolism

## Reductive pentose phosphate cycle (Calvin cycle) (module M00165, partly present)
(1) CO2 + D-Ribulose 1,5-bisphosphate => 3-Phospho-D-glycerate. Reaction R00024. No gene is listed for this step.
(2) 3-Phospho-D-glycerate => 3-Phospho-D-glyceroyl phosphate. ATP + 3-Phospho-D-glycerate <=> ADP + 3-Phospho-D-glyceroyl phosphate (R01512, EC 2.7.2.3). Catalysed by phosphoglycerate kinase: pgk (TDE_1715).
(3) 3-Phospho-D-glyceroyl phosphate => D-Glyceraldehyde 3-phosphate. D-Glyceraldehyde 3-phosphate + Orthophosphate + NAD+ <=> 3-Phospho-D-glyceroyl phosphate + NADH + H+ (R01061, EC 1.2.1.12). Catalysed by glyceraldehyde 3-phosphate dehydrogenase (phosphorylating): gap (TDE_1488).
(4) D-Glyceraldehyde 3-phosphate <=> Glycerone phosphate (R01015, EC 5.3.1.1). Catalysed by triosephosphate isomerase (TIM): tpiA (TDE_1236).
(5) D-Glyceraldehyde 3-phosphate + Glycerone phosphate => D-Fructose 1,6-bisphosphate. D-Fructose 1,6-bisphosphate <=> Glycerone phosphate + D-Glyceraldehyde 3-phosphate (R01068, EC 4.1.2.13). Catalysed by fructose-bisphosphate aldolase, class I: TDE_0340.
(6) D-Fructose 1,6-bisphosphate => D-Fructose 6-phosphate. Reaction R00762. No gene is listed for this step.
(7) D-Fructose 6-phosphate + D-Glyceraldehyde 3-phosphate <=> D-Erythrose 4-phosphate + D-Xylulose 5-phosphate (R01067, EC 2.2.1.1). Catalysed by transketolase: tkt (TDE_1308).
(8) D-Erythrose 4-phosphate + Glycerone phosphate => Sedoheptulose 1,7-bisphosphate. Sedoheptulose 1,7-bisphosphate <=> Glycerone phosphate + D-Erythrose 4-phosphate (R01829, EC 4.1.2.13). Catalysed by fructose-bisphosphate aldolase, class I: TDE_0340.
(9) From the product of step 7: D-Erythrose 4-phosphate + D-Fructose 6-phosphate => Sedoheptulose 7-phosphate + D-Glyceraldehyde 3-phosphate. Reaction R08575. No gene is listed for this step.
(10) From the product of step 8: Sedoheptulose 1,7-bisphosphate => Sedoheptulose 7-phosphate. Reaction R01845. No gene is listed for this step.
(11) Sedoheptulose 7-phosphate + D-Glyceraldehyde 3-phosphate <=> D-Ribose 5-phosphate + D-Xylulose 5-phosphate (R01641, EC 2.2.1.1). Catalysed by transketolase: tkt.
(12) D-Ribose 5-phosphate <=> D-Ribulose 5-phosphate (R01056, EC 5.3.1.6). Catalysed by ribose 5-phosphate isomerase A: rpiA (TDE_1641); ribose 5-phosphate isomerase B: rpiB (TDE_0352).
(13) From the product of step 11: D-Xylulose 5-phosphate => D-Ribulose 5-phosphate. D-Ribulose 5-phosphate <=> D-Xylulose 5-phosphate (R01529, EC 5.1.3.1). Catalysed by ribulose-phosphate 3-epimerase: rpe (TDE_2597).
(14) D-Ribulose 5-phosphate => D-Ribulose 1,5-bisphosphate. Reaction R01523. No gene is listed for this step.

## Further reactions
* Pyruvate => Phosphoenolpyruvate. ATP + Pyruvate + Orthophosphate <=> AMP + Phosphoenolpyruvate + Diphosphate (R00206, EC 2.7.9.1). Catalysed by pyruvate, orthophosphate dikinase: TDE_0844, ppdK (TDE_1501).
